Methylglyoxal Metabolism in Brevibacillus laterosporus LMG 15441
Subsystem of EMBL GEMs Brevibacillus laterosporus LMG 15441, a genome-scale metabolic model of Brevibacillus laterosporus LMG 15441. It holds 5 reactions and 7 genes.
The model file names no subsystems; reactions are grouped by the subsystem or pathway that their identifiers have in BiGG, VMH, KEGG or MetaCyc, so a group may be only a fragment of its pathway.

reaction | equation | compartment | EC | gene rule | PMID
Methylglyoxal synthase | Dihydroxyacetone phosphate => Methylglyoxal + Phosphate | cytosol | 4.2.3.3 | WP_003335635.1 or WP_003338590.1 (can also be spontaneous) | -
Aldose reductase (methylglyoxal) | H+ + Methylglyoxal + NADPH => Acetol + NADP+ | cytosol | 1.1.1.- | WP_003336498.1 | -
D-Lactaldehyde:NAD+ 1-oxidoreductase | H+ + Methylglyoxal + NADH => D-Lactaldehyde + NAD+ | cytosol | 1.1.1.79 | WP_003337423.1 | -
Lactoylglutathione lyase | Reduced glutathione + Methylglyoxal => (R)-S-Lactoylglutathione | cytosol | 4.4.1.5 | WP_003337406.1 | -
Hydroxyacylglutathione hydrolase | H2O + (R)-S-Lactoylglutathione => Reduced glutathione + H+ + D-Lactate | cytosol | 3.1.2.6 | WP_003336655.1 or WP_003337414.1 | -